Type IV secretion system in Stanieria cyanosphaera PCC 7437

Genome GCF_000317575.1 (Cyanobacteriota); 2 of 18 orthologous groups present.

- VirB4, Type IV secretion system ATPase VirB4 (COG3451): STA7437_RS22315 (WP_015211909.1, 1067 aa)
- VirD4, Type IV secretion/DNA transfer system ATPase VirD4/TraG/TraD (COG3505): STA7437_RS22495 (WP_015211938.1, 644 aa)
Not found in this genome: VirB1 (COG6031), VirB2 (COG3838), VirB3 (COG3702), VirB5 (COG6032), VirB6 (COG3704), VirB7 (COG6033), VirB8 (COG3736), VirB9 (COG3504), VirB10 (COG2948), VirB11 (COG0630), VirD2 (COG3843), VirJ (COG3946), TraF (COG4959), TrbD (COG5268), TrbF (COG3701), TrbL (COG3846)
